Organism: Glaesserella parasuis SH0165. Proteins placed by automatic annotation (unreviewed entries).

Sub-pathway: carbamoyl phosphate from L-arginine
Step 2 of 2: ornithine carbamoyltransferase (EC 2.1.3.3). Genes: arg (HAPS_0378, B8F406)
  carbamoyl phosphate + L-ornithine = L-citrulline + phosphate + H(+) [RHEA:19513]

Pathway: L-arginine degradation via ADI pathway (amino-acid degradation) in Glaesserella parasuis SH0165.
